Organism: Desulfocapsa sulfexigens DSM 10523, genome GCF_000341395.1 (Thermodesulfobacteriota); 21 of 21 orthologous groups of one pathway present.

- RpsA, Ribosomal protein S1 (COG0539): UWK_RS02560 (WP_015402787.1, 579 aa), UWK_RS10635 (WP_015404371.1, 397 aa), UWK_RS17815 (WP_015405781.1, 894 aa)
- RpsB, Ribosomal protein S2 (COG0052): UWK_RS10325 (WP_015404310.1, 260 aa)
- RpsC, Ribosomal protein S3 (COG0092): UWK_RS10210 (WP_015404287.1, 216 aa)
- RpsD, Ribosomal protein S4 or related protein (COG0522): UWK_RS10305 (WP_015404306.1, 209 aa)
- RpsE, Ribosomal protein S5 (COG0098): UWK_RS10265 (WP_015404297.1, 170 aa)
- RpsF, Ribosomal protein S6 (COG0360): UWK_RS13910 (WP_015405021.1, 144 aa)
- RpsG, Ribosomal protein S7 (COG0049): UWK_RS10160 (WP_015404278.1, 157 aa)
- RpsH, Ribosomal protein S8 (COG0096): UWK_RS10250 (WP_015404294.1, 132 aa)
- RpsI, Ribosomal protein S9 (COG0103): UWK_RS17625 (WP_015405750.1, 130 aa)
- RpsJ, Ribosomal protein S10 (COG0051): UWK_RS10175 (WP_015404280.1, 104 aa)
- RpsK, Ribosomal protein S11 (COG0100): UWK_RS10300 (WP_015404305.1, 131 aa)
- RpsL, Ribosomal protein S12 (COG0048): UWK_RS10155 (WP_015404277.1, 123 aa)
- RpsM, Ribosomal protein S13 (COG0099): UWK_RS10295 (WP_015404304.1, 120 aa)
- RpsN, Ribosomal protein S14 (COG0199): UWK_RS19020 (WP_083907279.1, 61 aa)
- RpsO, Ribosomal protein S15P/S13E (COG0184): UWK_RS00055 (WP_015402300.1, 89 aa)
- RpsP, Ribosomal protein S16 (COG0228): UWK_RS16625 (WP_015405552.1, 81 aa)
- RpsQ, Ribosomal protein S17 (COG0186): UWK_RS10225 (WP_015404290.1, 87 aa)
- RpsR, Ribosomal protein S18 (COG0238): UWK_RS13905 (WP_015405020.1, 79 aa)
- RpsS, Ribosomal protein S19 (COG0185): UWK_RS10200 (WP_015404285.1, 91 aa)
- RpsT, Ribosomal protein S20 (COG0268): UWK_RS14485 (WP_015405135.1, 90 aa)
- RpsU, Ribosomal protein S21 (COG0828): UWK_RS09205 (WP_015404099.1, 63 aa)

Pathway or system: Ribosome 30S subunit.
